A KEGG organism pathway
Organism: Cellulomonas dongxiuzhuiae (Prokaryotes > Bacteria > Actinomycetota > Cellulomonas)
Derived from the reference map by orthology, which does not show that the pathway is active here.
Only part of this genome's gene assignments is listed here.

[Interactions and regulation (reference wiring, genes placed by orthology)]
- KKR89_05450 [iscS]/KKR89_10555 [iscS] activates KKR89_02080 [TST]/KKR89_12885 [TST].
- KKR89_05450 [iscS]/KKR89_10555 [iscS] activates KKR89_02385 [moeZR].

[Genes]
- mnmA (KKR89_05455): tRNA 2-thiouridine(34) synthase MnmA [K00566; EC 2.8.1.13]
- KKR89_02080: sulfurtransferase [K01011; EC 2.8.1.1, 2.8.1.2]
- KKR89_12885: sulfurtransferase [K01011; EC 2.8.1.1, 2.8.1.2]
- KKR89_08610: molybdenum cofactor biosynthesis protein MoaE [K03635; EC 2.8.1.12]
- moaC (KKR89_08630): cyclic pyranopterin monophosphate synthase MoaC [K03637; EC 4.6.1.17]
- moaA (KKR89_08620): GTP 3',8-cyclase MoaA [K03639; EC 4.1.99.22]
- KKR89_05450: cysteine desulfurase [K04487; EC 2.8.1.7]
- KKR89_10555: aminotransferase class V-fold PLP-dependent enzyme [K04487; EC 2.8.1.7]
- KKR89_02385: ThiF family adenylyltransferase [K21147; EC 2.7.7.80, 2.7.7.-, 2.8.1.11, 2.8.1.-]

This pathway is Sulfur relay system - Cellulomonas dongxiuzhuiae.
KEGG pathway cdon04122
Class: Genetic Information Processing > Folding, sorting and degradation
